MapMan bin: Protein homeostasis > ubiquitin-proteasome system
Species: Petunia axillaris
Database: MapMan bin assignment (PLAZA 5.0)
Identifier: 19.2
Parent bin: Protein homeostasis
Child terms with annotated genes: Protein homeostasis > ubiquitin-proteasome system > N-degron pathways (36); Protein homeostasis > ubiquitin-proteasome system > ubiquitin-fold protein conjugation (575); Protein homeostasis > ubiquitin-proteasome system > ubiquitin-fold protein deconjugation (60); Protein homeostasis > ubiquitin-proteasome system > membrane-associated protein degradation (43); Protein homeostasis > ubiquitin-proteasome system > 26S proteasome (63)

Protein homeostasis > ubiquitin-proteasome system > N-degron pathways (36):
Peaxi162Scf00004g00237 Peaxi162Scf00008g02524 Peaxi162Scf00009g00343 Peaxi162Scf00016g00211 Peaxi162Scf00017g00816 Peaxi162Scf00017g03133 Peaxi162Scf00020g00088 Peaxi162Scf00031g00823 Peaxi162Scf00038g02337 Peaxi162Scf00043g00204 Peaxi162Scf00047g00641 Peaxi162Scf00047g02230 Peaxi162Scf00074g02040 Peaxi162Scf00076g00225 Peaxi162Scf00094g00138 Peaxi162Scf00094g00911 Peaxi162Scf00094g01313 Peaxi162Scf00129g00430 Peaxi162Scf00130g00019 Peaxi162Scf00135g00213 Peaxi162Scf00137g00312 Peaxi162Scf00152g00711 Peaxi162Scf00165g01216 Peaxi162Scf00177g00118 Peaxi162Scf00207g01547
Peaxi162Scf00229g01210 Peaxi162Scf00359g01221 Peaxi162Scf00429g00126 Peaxi162Scf00469g00413 Peaxi162Scf00496g00814 Peaxi162Scf00825g00019 Peaxi162Scf00878g00321 Peaxi162Scf01190g00011 Peaxi162Scf01208g00144 Peaxi162Scf01208g00156 Peaxi162Scf01216g00070

Protein homeostasis > ubiquitin-proteasome system > ubiquitin-fold protein conjugation (575):
Peaxi162Scf00000g00394, Peaxi162Scf00000g02711, Peaxi162Scf00000g04012, Peaxi162Scf00001g00141, Peaxi162Scf00001g00142, Peaxi162Scf00001g00418, Peaxi162Scf00001g04112, Peaxi162Scf00001g04121, Peaxi162Scf00003g00057, Peaxi162Scf00003g00459, Peaxi162Scf00003g02634, Peaxi162Scf00003g03341, Peaxi162Scf00003g03511, Peaxi162Scf00003g04918, Peaxi162Scf00004g00118, Peaxi162Scf00004g04217, Peaxi162Scf00005g01511, Peaxi162Scf00005g04714, Peaxi162Scf00006g00811, Peaxi162Scf00006g01617, Peaxi162Scf00008g00117, Peaxi162Scf00008g00611, Peaxi162Scf00008g02524, Peaxi162Scf00009g01815, Peaxi162Scf00009g02530,
Peaxi162Scf00009g02613, Peaxi162Scf00010g00362, Peaxi162Scf00010g00374, Peaxi162Scf00011g00352, Peaxi162Scf00011g01927, Peaxi162Scf00012g00231, Peaxi162Scf00013g00134, Peaxi162Scf00013g00341, Peaxi162Scf00015g00147, Peaxi162Scf00016g00202, Peaxi162Scf00016g00353, Peaxi162Scf00016g00424, Peaxi162Scf00016g01129, Peaxi162Scf00016g02737, Peaxi162Scf00017g00238, Peaxi162Scf00017g00256, Peaxi162Scf00017g00272, Peaxi162Scf00017g00816, Peaxi162Scf00017g02226, Peaxi162Scf00018g00311, Peaxi162Scf00019g00142, Peaxi162Scf00020g00088, Peaxi162Scf00020g00221, Peaxi162Scf00020g00236, Peaxi162Scf00020g01526,
Peaxi162Scf00021g00237, Peaxi162Scf00021g00626, Peaxi162Scf00021g01017, Peaxi162Scf00023g01330, Peaxi162Scf00024g00251, Peaxi162Scf00025g00166, Peaxi162Scf00025g00171, Peaxi162Scf00025g00321, Peaxi162Scf00025g01815, Peaxi162Scf00026g03215, Peaxi162Scf00027g00213, Peaxi162Scf00027g00271, Peaxi162Scf00029g02618, Peaxi162Scf00032g00233, Peaxi162Scf00036g00016, Peaxi162Scf00037g00003, Peaxi162Scf00037g00122, Peaxi162Scf00037g01221, Peaxi162Scf00037g01523, Peaxi162Scf00038g00024, Peaxi162Scf00038g02032, Peaxi162Scf00038g02337, Peaxi162Scf00039g00131, Peaxi162Scf00041g00091, Peaxi162Scf00042g02411,
Peaxi162Scf00042g02521, Peaxi162Scf00045g00110, Peaxi162Scf00045g00139, Peaxi162Scf00045g00731, Peaxi162Scf00045g02121, Peaxi162Scf00047g00421, Peaxi162Scf00047g00433, Peaxi162Scf00047g00635, Peaxi162Scf00047g00814, Peaxi162Scf00047g00844, Peaxi162Scf00047g01611, Peaxi162Scf00047g01929, Peaxi162Scf00047g02430, Peaxi162Scf00048g00175, Peaxi162Scf00048g00184, Peaxi162Scf00048g00194, Peaxi162Scf00048g01819, Peaxi162Scf00049g00208, Peaxi162Scf00050g00207, Peaxi162Scf00050g02418, Peaxi162Scf00052g00052, Peaxi162Scf00052g00084, Peaxi162Scf00052g00713, Peaxi162Scf00053g02116, Peaxi162Scf00054g00098,
Peaxi162Scf00054g01110, Peaxi162Scf00054g02212, Peaxi162Scf00057g00026, Peaxi162Scf00057g00072, Peaxi162Scf00058g02710, Peaxi162Scf00061g00093, Peaxi162Scf00062g00922, Peaxi162Scf00062g01914, Peaxi162Scf00063g00311, Peaxi162Scf00064g00139, Peaxi162Scf00064g00328, Peaxi162Scf00064g00331, Peaxi162Scf00065g00131, Peaxi162Scf00066g01221, Peaxi162Scf00066g01516, Peaxi162Scf00067g01924, Peaxi162Scf00067g02119, Peaxi162Scf00069g00151, Peaxi162Scf00069g01319, Peaxi162Scf00069g01837, Peaxi162Scf00069g02139, Peaxi162Scf00070g00319, Peaxi162Scf00071g00074, Peaxi162Scf00071g00544, Peaxi162Scf00071g10138,
Peaxi162Scf00072g00054, Peaxi162Scf00074g00201, Peaxi162Scf00074g00527, Peaxi162Scf00074g01219, Peaxi162Scf00074g01320, Peaxi162Scf00074g01417, Peaxi162Scf00074g02040, Peaxi162Scf00075g00124, Peaxi162Scf00075g01419, Peaxi162Scf00076g00331, Peaxi162Scf00078g01140, Peaxi162Scf00078g01335, Peaxi162Scf00083g00012, Peaxi162Scf00084g01017, Peaxi162Scf00088g00063, Peaxi162Scf00089g00119, Peaxi162Scf00089g00124, Peaxi162Scf00089g00624, Peaxi162Scf00089g00717, Peaxi162Scf00089g01020, Peaxi162Scf00095g00415, Peaxi162Scf00095g00526, Peaxi162Scf00095g00912, Peaxi162Scf00097g00062, Peaxi162Scf00098g00072,
Peaxi162Scf00099g01817, Peaxi162Scf00099g01818, Peaxi162Scf00100g00714, Peaxi162Scf00100g00715, Peaxi162Scf00100g01521, Peaxi162Scf00102g00169, Peaxi162Scf00102g00519, Peaxi162Scf00102g01644, Peaxi162Scf00102g01733, Peaxi162Scf00104g00013, Peaxi162Scf00104g01920, Peaxi162Scf00105g01433, Peaxi162Scf00107g02022, Peaxi162Scf00111g00826, Peaxi162Scf00112g00072, Peaxi162Scf00117g00114, Peaxi162Scf00117g00144, Peaxi162Scf00117g01317, Peaxi162Scf00118g02018, Peaxi162Scf00119g01526, Peaxi162Scf00122g00032, Peaxi162Scf00126g01514, Peaxi162Scf00128g00722, Peaxi162Scf00128g00726, Peaxi162Scf00128g01043,
Peaxi162Scf00129g00084, Peaxi162Scf00129g00092, Peaxi162Scf00129g00233, Peaxi162Scf00129g00435, Peaxi162Scf00130g00520, Peaxi162Scf00131g00138, Peaxi162Scf00131g00141, Peaxi162Scf00132g00026, Peaxi162Scf00134g00061, Peaxi162Scf00134g02031, Peaxi162Scf00135g00123, Peaxi162Scf00137g00151, Peaxi162Scf00138g00610, Peaxi162Scf00139g00031, Peaxi162Scf00139g00051, Peaxi162Scf00139g00125, Peaxi162Scf00145g00144, Peaxi162Scf00145g00187, Peaxi162Scf00145g01530, Peaxi162Scf00145g01719, Peaxi162Scf00146g00718, Peaxi162Scf00149g01111, Peaxi162Scf00152g00012, Peaxi162Scf00152g00641, Peaxi162Scf00153g01027,
Peaxi162Scf00153g01319, Peaxi162Scf00155g01114, Peaxi162Scf00158g10012, Peaxi162Scf00160g00117, Peaxi162Scf00160g01124, Peaxi162Scf00161g00169, Peaxi162Scf00161g01639, Peaxi162Scf00163g00052, Peaxi162Scf00164g01413, Peaxi162Scf00164g01524, Peaxi162Scf00165g01517, Peaxi162Scf00166g00058, Peaxi162Scf00166g00072, Peaxi162Scf00166g00636, Peaxi162Scf00166g00652, Peaxi162Scf00168g00518, Peaxi162Scf00168g00920, Peaxi162Scf00171g00243, Peaxi162Scf00173g00514, Peaxi162Scf00176g00132, Peaxi162Scf00176g00133, Peaxi162Scf00177g00417, Peaxi162Scf00177g01120, Peaxi162Scf00179g00543, Peaxi162Scf00180g00029,
Peaxi162Scf00182g00009, Peaxi162Scf00182g00112, Peaxi162Scf00183g00021, Peaxi162Scf00184g00126, Peaxi162Scf00185g00042, Peaxi162Scf00186g00122, Peaxi162Scf00186g00133, Peaxi162Scf00188g00423, Peaxi162Scf00188g00924, Peaxi162Scf00189g00917, Peaxi162Scf00193g00717, Peaxi162Scf00196g01023, Peaxi162Scf00205g00619, Peaxi162Scf00206g00078, Peaxi162Scf00206g00079, Peaxi162Scf00206g00106, Peaxi162Scf00207g00067, Peaxi162Scf00207g01514, Peaxi162Scf00207g01547, Peaxi162Scf00207g01622, Peaxi162Scf00213g01216, Peaxi162Scf00218g01216, Peaxi162Scf00222g00058, Peaxi162Scf00222g00823, Peaxi162Scf00224g00717,
Peaxi162Scf00231g00013, Peaxi162Scf00231g00028, Peaxi162Scf00231g00116, Peaxi162Scf00231g00121, Peaxi162Scf00231g00224, Peaxi162Scf00231g00246, Peaxi162Scf00231g00251, Peaxi162Scf00232g00026, Peaxi162Scf00232g00035, Peaxi162Scf00232g00091, Peaxi162Scf00232g00517, Peaxi162Scf00235g00518, Peaxi162Scf00236g00023, Peaxi162Scf00236g00042, Peaxi162Scf00237g00125, Peaxi162Scf00237g01219, Peaxi162Scf00242g00044, Peaxi162Scf00244g00067, Peaxi162Scf00246g00071, Peaxi162Scf00246g00812, Peaxi162Scf00249g01220, Peaxi162Scf00251g00053, Peaxi162Scf00253g00038, Peaxi162Scf00253g00045, Peaxi162Scf00253g00076,
Peaxi162Scf00253g00085, Peaxi162Scf00253g00517, Peaxi162Scf00253g00823, Peaxi162Scf00253g01410, Peaxi162Scf00255g01121, Peaxi162Scf00256g00712, Peaxi162Scf00263g00104, Peaxi162Scf00264g00004, Peaxi162Scf00264g00024, Peaxi162Scf00264g00860, Peaxi162Scf00267g00510, Peaxi162Scf00268g00143, Peaxi162Scf00270g00822, Peaxi162Scf00273g00041, Peaxi162Scf00273g00091, Peaxi162Scf00273g00320, Peaxi162Scf00273g00512, Peaxi162Scf00274g00446, Peaxi162Scf00274g00627, Peaxi162Scf00275g00003, Peaxi162Scf00281g00711, Peaxi162Scf00284g00021, Peaxi162Scf00285g00718, Peaxi162Scf00288g00818, Peaxi162Scf00290g00084,
Peaxi162Scf00290g00102, Peaxi162Scf00295g01133, Peaxi162Scf00296g00116, Peaxi162Scf00296g01317, Peaxi162Scf00297g00082, Peaxi162Scf00299g00849, Peaxi162Scf00299g00919, Peaxi162Scf00304g00053, Peaxi162Scf00304g01347, Peaxi162Scf00307g00095, Peaxi162Scf00309g00334, Peaxi162Scf00311g00116, Peaxi162Scf00314g00013, Peaxi162Scf00314g00087, Peaxi162Scf00317g00022, Peaxi162Scf00321g00514, Peaxi162Scf00328g00120, Peaxi162Scf00328g00521, Peaxi162Scf00334g00028, Peaxi162Scf00336g00062, Peaxi162Scf00337g00062, Peaxi162Scf00337g00817, Peaxi162Scf00337g00916, Peaxi162Scf00338g00001, Peaxi162Scf00340g00025,
Peaxi162Scf00345g00098, Peaxi162Scf00345g00101, Peaxi162Scf00346g00111, Peaxi162Scf00349g00043, Peaxi162Scf00351g00327, Peaxi162Scf00351g00613, Peaxi162Scf00359g00116, Peaxi162Scf00362g00430, Peaxi162Scf00362g00434, Peaxi162Scf00362g00541, Peaxi162Scf00362g00716, Peaxi162Scf00362g00725, Peaxi162Scf00362g00925, Peaxi162Scf00364g00015, Peaxi162Scf00365g00410, Peaxi162Scf00366g00041, Peaxi162Scf00368g00015, Peaxi162Scf00369g00812, Peaxi162Scf00371g01022, Peaxi162Scf00375g00416, Peaxi162Scf00376g00061, Peaxi162Scf00376g00064, Peaxi162Scf00376g00822, Peaxi162Scf00381g01014, Peaxi162Scf00386g00004,
Peaxi162Scf00389g00082, Peaxi162Scf00389g00411, Peaxi162Scf00389g00814, Peaxi162Scf00390g00218, Peaxi162Scf00403g00031, Peaxi162Scf00404g00218, Peaxi162Scf00406g00008, Peaxi162Scf00408g00839, Peaxi162Scf00411g00711, Peaxi162Scf00419g00111, Peaxi162Scf00420g00133, Peaxi162Scf00420g00654, Peaxi162Scf00421g00006, Peaxi162Scf00421g00007, Peaxi162Scf00421g00008, Peaxi162Scf00421g00021, Peaxi162Scf00421g00124, Peaxi162Scf00423g00716, Peaxi162Scf00423g00729, Peaxi162Scf00428g00418, Peaxi162Scf00428g01025, Peaxi162Scf00429g00126, Peaxi162Scf00431g00076, Peaxi162Scf00439g00037, Peaxi162Scf00440g00015,
Peaxi162Scf00441g00057, Peaxi162Scf00442g00014, Peaxi162Scf00442g00622, Peaxi162Scf00444g00422, Peaxi162Scf00449g00214, Peaxi162Scf00449g00215, Peaxi162Scf00449g00818, Peaxi162Scf00450g00025, Peaxi162Scf00450g00026, Peaxi162Scf00450g00116, Peaxi162Scf00450g00123, Peaxi162Scf00451g00005, Peaxi162Scf00451g00012, Peaxi162Scf00451g00713, Peaxi162Scf00451g00931, Peaxi162Scf00452g00229, Peaxi162Scf00457g00052, Peaxi162Scf00459g00839, Peaxi162Scf00465g00113, Peaxi162Scf00468g00023, Peaxi162Scf00469g00073, Peaxi162Scf00469g00087, Peaxi162Scf00469g00823, Peaxi162Scf00480g00032, Peaxi162Scf00483g00315,
Peaxi162Scf00485g00132, Peaxi162Scf00485g01323, Peaxi162Scf00488g00924, Peaxi162Scf00496g00014, Peaxi162Scf00496g00814, Peaxi162Scf00499g00067, Peaxi162Scf00500g00219, Peaxi162Scf00503g00314, Peaxi162Scf00519g00034, Peaxi162Scf00520g00114, Peaxi162Scf00525g00818, Peaxi162Scf00526g00073, Peaxi162Scf00527g00714, Peaxi162Scf00528g00416, Peaxi162Scf00535g00003, Peaxi162Scf00535g00320, Peaxi162Scf00539g00023, Peaxi162Scf00541g00017, Peaxi162Scf00541g00115, Peaxi162Scf00546g00421, Peaxi162Scf00549g00014, Peaxi162Scf00549g00043, Peaxi162Scf00549g00223, Peaxi162Scf00564g00518, Peaxi162Scf00565g00310,
Peaxi162Scf00569g00032, Peaxi162Scf00569g00315, Peaxi162Scf00572g00216, Peaxi162Scf00573g00053, Peaxi162Scf00582g00085, Peaxi162Scf00583g00119, Peaxi162Scf00585g00061, Peaxi162Scf00585g01021, Peaxi162Scf00592g00013, Peaxi162Scf00594g00311, Peaxi162Scf00597g00053, Peaxi162Scf00597g00412, Peaxi162Scf00597g00417, Peaxi162Scf00597g00511, Peaxi162Scf00610g00015, Peaxi162Scf00611g00326, Peaxi162Scf00613g00031, Peaxi162Scf00618g00330, Peaxi162Scf00623g00313, Peaxi162Scf00626g00718, Peaxi162Scf00627g00042, Peaxi162Scf00627g00051, Peaxi162Scf00627g00311, Peaxi162Scf00629g00311, Peaxi162Scf00635g00079,
Peaxi162Scf00646g00004, Peaxi162Scf00647g00525, Peaxi162Scf00647g00527, Peaxi162Scf00647g00528, Peaxi162Scf00658g00213, Peaxi162Scf00665g00111, Peaxi162Scf00679g00318, Peaxi162Scf00679g00323, Peaxi162Scf00680g00115, Peaxi162Scf00681g00022, Peaxi162Scf00683g00346, Peaxi162Scf00689g00417, Peaxi162Scf00690g00031, Peaxi162Scf00691g00017, Peaxi162Scf00694g00018, Peaxi162Scf00695g00516, Peaxi162Scf00698g00004, Peaxi162Scf00698g00009, Peaxi162Scf00698g00012, Peaxi162Scf00698g00119, Peaxi162Scf00700g00332, Peaxi162Scf00700g00630, Peaxi162Scf00709g00320, Peaxi162Scf00716g00110, Peaxi162Scf00718g00012,
Peaxi162Scf00732g00009, Peaxi162Scf00732g00425, Peaxi162Scf00736g00046, Peaxi162Scf00739g00034, Peaxi162Scf00740g00017, Peaxi162Scf00740g00335, Peaxi162Scf00744g00225, Peaxi162Scf00751g00005, Peaxi162Scf00753g00012, Peaxi162Scf00760g00023, Peaxi162Scf00760g00129, Peaxi162Scf00763g00043, Peaxi162Scf00763g00222, Peaxi162Scf00767g00016, Peaxi162Scf00783g00313, Peaxi162Scf00783g00337, Peaxi162Scf00786g00013, Peaxi162Scf00786g00329, Peaxi162Scf00790g00013, Peaxi162Scf00803g00315, Peaxi162Scf00818g00218, Peaxi162Scf00818g00319, Peaxi162Scf00832g00326, Peaxi162Scf00832g10019, Peaxi162Scf00848g00215,
Peaxi162Scf00856g00212, Peaxi162Scf00856g00327, Peaxi162Scf00876g00433, Peaxi162Scf00878g00012, Peaxi162Scf00891g00221, Peaxi162Scf00904g00454, Peaxi162Scf00910g00211, Peaxi162Scf00911g00316, Peaxi162Scf00912g00112, Peaxi162Scf00914g00315, Peaxi162Scf00915g00121, Peaxi162Scf00915g00247, Peaxi162Scf00921g00247, Peaxi162Scf00928g00025, Peaxi162Scf00937g00331, Peaxi162Scf00941g00006, Peaxi162Scf00947g00211, Peaxi162Scf00959g00414, Peaxi162Scf00963g00029, Peaxi162Scf00968g00210, Peaxi162Scf00969g00001, Peaxi162Scf00978g00217, Peaxi162Scf00980g00017, Peaxi162Scf00990g00013, Peaxi162Scf01012g00125,
Peaxi162Scf01012g00242, Peaxi162Scf01027g00023, Peaxi162Scf01039g00023, Peaxi162Scf01055g00214, Peaxi162Scf01064g00237, Peaxi162Scf01067g00023, Peaxi162Scf01070g00125, Peaxi162Scf01074g00126, Peaxi162Scf01087g00015, Peaxi162Scf01097g00415, Peaxi162Scf01110g00023, Peaxi162Scf01111g00113, Peaxi162Scf01112g00136, Peaxi162Scf01125g00023, Peaxi162Scf01125g00111, Peaxi162Scf01127g00032, Peaxi162Scf01132g00351, Peaxi162Scf01133g00024, Peaxi162Scf01149g00015, Peaxi162Scf01160g00150, Peaxi162Scf01184g00001, Peaxi162Scf01234g00005, Peaxi162Scf01256g00225, Peaxi162Scf01265g00121, Peaxi162Scf01265g00122,
Peaxi162Scf01265g00123, Peaxi162Scf01279g00015, Peaxi162Scf01280g00017, Peaxi162Scf01294g00329, Peaxi162Scf01311g00024, Peaxi162Scf01327g00022, Peaxi162Scf01337g00023, Peaxi162Scf01340g00024, Peaxi162Scf01343g10012, Peaxi162Scf01367g00003, Peaxi162Scf01394g00001, Peaxi162Scf01415g00030, Peaxi162Scf01473g00127, Peaxi162Scf01475g00004, Peaxi162Scf01553g00114, Peaxi162Scf01569g00002, Peaxi162Scf01604g00123, Peaxi162Scf01636g00023, Peaxi162Scf01662g00008, Peaxi162Scf01732g00026, Peaxi162Scf02108g00011, Peaxi162Scf02754g00013, Peaxi162Scf02754g00118, Peaxi162Scf48727g00001, Peaxi162Scf52371g00001

Protein homeostasis > ubiquitin-proteasome system > ubiquitin-fold protein deconjugation (60):
Peaxi162Scf00001g00110, Peaxi162Scf00021g00920, Peaxi162Scf00025g03226, Peaxi162Scf00032g02619, Peaxi162Scf00047g00430, Peaxi162Scf00074g00138, Peaxi162Scf00087g00128, Peaxi162Scf00088g01025, Peaxi162Scf00089g00935, Peaxi162Scf00098g00113, Peaxi162Scf00103g00518, Peaxi162Scf00107g01625, Peaxi162Scf00111g00632, Peaxi162Scf00111g00921, Peaxi162Scf00115g01116, Peaxi162Scf00120g00088, Peaxi162Scf00123g01731, Peaxi162Scf00128g01757, Peaxi162Scf00141g00130, Peaxi162Scf00155g00071, Peaxi162Scf00177g00215, Peaxi162Scf00180g00518, Peaxi162Scf00190g01214, Peaxi162Scf00203g00110, Peaxi162Scf00224g00117,
Peaxi162Scf00232g00910, Peaxi162Scf00233g00516, Peaxi162Scf00234g00413, Peaxi162Scf00244g00029, Peaxi162Scf00252g00019, Peaxi162Scf00259g00009, Peaxi162Scf00260g00418, Peaxi162Scf00285g00039, Peaxi162Scf00288g00814, Peaxi162Scf00293g00517, Peaxi162Scf00299g00720, Peaxi162Scf00338g00116, Peaxi162Scf00420g00411, Peaxi162Scf00423g00315, Peaxi162Scf00424g00813, Peaxi162Scf00449g00823, Peaxi162Scf00475g00516, Peaxi162Scf00495g00216, Peaxi162Scf00498g00738, Peaxi162Scf00519g00212, Peaxi162Scf00583g00537, Peaxi162Scf00619g00117, Peaxi162Scf00646g00224, Peaxi162Scf00685g00014, Peaxi162Scf00690g00117,
Peaxi162Scf00700g00129, Peaxi162Scf00791g00019, Peaxi162Scf00833g00531, Peaxi162Scf00964g00021, Peaxi162Scf00979g00025, Peaxi162Scf01101g00010, Peaxi162Scf01132g00228, Peaxi162Scf01192g00029, Peaxi162Scf01419g00123, Peaxi162Scf01807g00011

Protein homeostasis > ubiquitin-proteasome system > membrane-associated protein degradation (43):
Peaxi162Scf00815g00355 Peaxi162Scf01039g00225 Peaxi162Scf00282g00225 Peaxi162Scf00701g00515 Peaxi162Scf00314g00930 Peaxi162Scf00429g00124 Peaxi162Scf00309g00013 Peaxi162Scf00684g00122 Peaxi162Scf00420g00345 Peaxi162Scf00089g01628 Peaxi162Scf00314g00235 Peaxi162Scf00088g00061 Peaxi162Scf00745g00863 Peaxi162Scf00016g01034 Peaxi162Scf03841g00002 Peaxi162Scf00501g00129 Peaxi162Scf00760g00129 Peaxi162Scf01159g00110 Peaxi162Scf00166g00825 Peaxi162Scf00086g00916 Peaxi162Scf00262g00618 Peaxi162Scf00016g00033 Peaxi162Scf00420g00342 Peaxi162Scf00175g00320 Peaxi162Scf00088g00520
Peaxi162Scf00102g01851 Peaxi162Scf00921g00138 Peaxi162Scf00147g01412 Peaxi162Scf00580g00419 Peaxi162Scf00700g00051 Peaxi162Scf00015g00147 Peaxi162Scf00219g00158 Peaxi162Scf00814g00225 Peaxi162Scf00311g00045 Peaxi162Scf00783g00337 Peaxi162Scf01600g00016 Peaxi162Scf00102g00106 Peaxi162Scf01446g00004 Peaxi162Scf00128g01757 Peaxi162Scf00298g00612 Peaxi162Scf00442g00029 Peaxi162Scf00389g00949 Peaxi162Scf00036g00016

Protein homeostasis > ubiquitin-proteasome system > 26S proteasome (63):
Peaxi162Scf00003g00719, Peaxi162Scf00003g05357, Peaxi162Scf00008g03318, Peaxi162Scf00014g00085, Peaxi162Scf00016g00425, Peaxi162Scf00021g02523, Peaxi162Scf00025g10312, Peaxi162Scf00028g00194, Peaxi162Scf00037g01219, Peaxi162Scf00038g02341, Peaxi162Scf00047g00633, Peaxi162Scf00052g01813, Peaxi162Scf00059g00918, Peaxi162Scf00064g00526, Peaxi162Scf00071g00535, Peaxi162Scf00074g00546, Peaxi162Scf00078g01316, Peaxi162Scf00092g00321, Peaxi162Scf00110g01622, Peaxi162Scf00117g00921, Peaxi162Scf00125g01116, Peaxi162Scf00128g00530, Peaxi162Scf00128g00538, Peaxi162Scf00131g00122, Peaxi162Scf00140g00018,
Peaxi162Scf00153g01326, Peaxi162Scf00156g00512, Peaxi162Scf00164g00215, Peaxi162Scf00187g00114, Peaxi162Scf00207g01549, Peaxi162Scf00222g00025, Peaxi162Scf00241g00079, Peaxi162Scf00245g00914, Peaxi162Scf00292g00054, Peaxi162Scf00299g00233, Peaxi162Scf00320g00122, Peaxi162Scf00324g00334, Peaxi162Scf00328g00720, Peaxi162Scf00351g00316, Peaxi162Scf00361g00910, Peaxi162Scf00362g00532, Peaxi162Scf00362g00546, Peaxi162Scf00362g00836, Peaxi162Scf00368g00095, Peaxi162Scf00443g00058, Peaxi162Scf00469g00315, Peaxi162Scf00499g00110, Peaxi162Scf00528g00517, Peaxi162Scf00569g00535, Peaxi162Scf00635g00717,
Peaxi162Scf00737g00411, Peaxi162Scf00842g00320, Peaxi162Scf00845g00118, Peaxi162Scf00858g00310, Peaxi162Scf00928g00131, Peaxi162Scf00929g00313, Peaxi162Scf00975g00132, Peaxi162Scf01007g10016, Peaxi162Scf01184g00140, Peaxi162Scf01211g00143, Peaxi162Scf01221g00028, Peaxi162Scf01227g00031, Peaxi162Scf01324g00253
